NAD biosynthesis in Candidatus Nealsonbacteria bacterium DGGOD1a

Genome GCA_022530585.1 (Other_Bacteria); 2 of 9 orthologous groups present.

- NadE, NAD+ synthase (COG0171; EC 6.3.1.5): L7H18_00335 (UMX47981.1, 427 aa)
  deamido-NAD(+) + NH4(+) + ATP = AMP + diphosphate + NAD(+) + H(+)
- NadR, Nicotinamide mononucleotide adenylyltransferase (COG1056; EC 2.7.7.1): L7H18_00335 (UMX47981.1, 427 aa)
  beta-nicotinamide D-ribonucleotide + ATP + H(+) = diphosphate + NAD(+)
Not found in this genome: NadB (COG0029), NadA (COG0379), NadC (COG0157), PncB (COG1488), NadD (COG1057), PncC (COG1546), NadR3 (COG3172)
